heme b biosynthesis II (oxygen-independent)

Organism: Rhodobacter sphaeroides 2.4.1
Source: GCF_000012905Cyc 28.1 (computationally predicted pathway/genome database)

Identifier: HEMESYN2-PWY
Pathway class: Heme b Biosynthesis
Part of: superpathway of heme b biosynthesis from uroporphyrinogen-III
Linked pathways: uroporphyrinogen-III -> tetrapyrrole biosynthesis I (from glutamate)
Evidence: computational

Steps:
1. uroporphyrinogen-III + 4 H+ => coproporphyrinogen III + 4 CO2 (EC 4.1.1.37; UROGENDECARBOX-RXN)
   enzyme: uroporphyrinogen decarboxylase, encoded by hemE (RSP_0680)
2. 2 S-adenosyl-L-methionine + coproporphyrinogen III => protoporphyrinogen IX + 2 CO2 + 2 L-methionine + 2 5'-deoxyadenosine (EC 1.3.98.3; HEMN-RXN)
   enzyme: coproporphyrinogen III oxidase, encoded by hemN1 (RSP_1224), hemN (RSP_0317), hemZ (RSP_0699)
3. 3 menaquinone + protoporphyrinogen IX [in] => 3 menaquinol + protoporphyrin IX [in] (EC 1.3.5.3; RXN0-6259)
   no enzyme is linked to this step in the database
4. protoporphyrin IX + Fe2+ => protoheme + 2 H+ (EC 4.99.1.1; PROTOHEMEFERROCHELAT-RXN)
   enzyme: ferrochelatase, encoded by HemH (RSP_1197)

Genes (5): hemE, hemN1, hemN, hemZ, HemH
